One subsystem of EMBL GEMs Cellulomonas bogoriensis 69B4 DSM 16987, a genome-scale metabolic model of Cellulomonas bogoriensis 69B4 DSM 16987: 51 reactions and 10 genes.
The model file names no subsystems; reactions are grouped by the subsystem or pathway that their identifiers have in BiGG, VMH, KEGG or MetaCyc, so a group may be only a fragment of its pathway.

reaction | equation | compartment | EC | gene rule | PMID
Acyl-CoA dehydrogenase (butanoyl-CoA) | Butanoyl-CoA + FAD ⇌ Crotonoyl-CoA + FADH2 | cytosol | 1.3.99.3 | WP_084136508.1 | -
3-hydroxyacyl-CoA dehydratase (3-hydroxybutanoyl-CoA) | (S)-3-Hydroxybutanoyl-CoA ⇌ Crotonoyl-CoA + H2O | cytosol | 4.2.1.55 | WP_084136329.1 | -
Acyl-CoA dehydrogenase (hexanoyl-CoA) | FAD + Hexanoyl-CoA (n-C6:0CoA) ⇌ FADH2 + Trans-Hex-2-enoyl-CoA | cytosol | 1.3.99.3 | WP_084136508.1 | -
3-hydroxyacyl-CoA dehydratase (3-hydroxyhexanoyl-CoA) | (S)-3-Hydroxyhexanoyl-CoA ⇌ H2O + Trans-Hex-2-enoyl-CoA | cytosol | 4.2.1.74 | WP_084136329.1 | -
Acyl-CoA dehydrogenase (octanoyl-CoA) | FAD + Octanoyl-CoA (n-C8:0CoA) ⇌ FADH2 + Trans-Oct-2-enoyl-CoA | cytosol | 1.3.99.3 | WP_084136508.1 | -
3-hydroxyacyl-CoA dehydratase (3-hydroxyoctanoyl-CoA) | (S)-3-Hydroxyoctanoyl-CoA ⇌ H2O + Trans-Oct-2-enoyl-CoA | cytosol | 4.2.1.74 | WP_084136329.1 | -
Acyl-CoA dehydrogenase (dodecanoyl-CoA) | Dodecanoyl-CoA (n-C12:0CoA) + FAD → Trans-Dodec-2-enoyl-CoA + FADH2 | cytosol | 1.3.99.3 | WP_084136508.1 | -
3-hydroxyacyl-CoA dehydratase (3-hydroxydodecanoyl-CoA) | (S)-3-Hydroxydodecanoyl-CoA ⇌ Trans-Dodec-2-enoyl-CoA + H2O | cytosol | 4.2.1.74 | WP_084136329.1 | -
Acyl-CoA dehydrogenase (tetradecanoyl-CoA) | FAD + Tetradecanoyl-CoA (n-C14:0CoA) ⇌ FADH2 + Trans-Tetradec-2-enoyl-CoA | cytosol | 1.3.99.3 | WP_084136508.1 | -
3-cis-2-trans-enoyl-CoA isomerase | Tetradecenoyl-CoA (n-C14:1CoA) ⇌ Trans-Tetradec-2-enoyl-CoA | cytosol | 5.3.3.8 | WP_035061286.1 or WP_084136329.1 | -
3-hydroxyacyl-CoA dehydratase (3-hydroxytetradecanoyl-CoA) | (S)-3-Hydroxytetradecanoyl-CoA ⇌ H2O + Trans-Tetradec-2-enoyl-CoA | cytosol | 4.2.1.74 | WP_084136329.1 | -
Acyl-CoA dehydrogenase (octadecanoyl-CoA) | FAD + Stearoyl-CoA (n-C18:0CoA) ⇌ FADH2 + Trans-Octadec-2-enoyl-CoA | cytosol | - | WP_084136508.1 | -
3-cis-2-trans-enoyl-CoA isomerase | Octadecenoyl-CoA (n-C18:1CoA) ⇌ Trans-Octadec-2-enoyl-CoA | cytosol | 5.3.3.8 | WP_035061286.1 or WP_084136329.1 | -
3-hydroxyacyl-CoA dehydratase (3-hydroxyoctadecanoyl-CoA) | (S)-3-Hydroxyoctadecanoyl-CoA ⇌ H2O + Trans-Octadec-2-enoyl-CoA | cytosol | 4.2.1.134 | WP_084136329.1 | -
3-cis-2-trans-enoyl-CoA isomerase | Hexadecenoyl-CoA (n-C16:1CoA) ⇌ Trans-Hexadec-2-enoyl-CoA | cytosol | 5.3.3.8 | WP_035061286.1 or WP_084136329.1 | -
Acyl-CoA dehydrogenase (hexadecanoyl-CoA) | FAD + Palmitoyl-CoA (n-C16:0CoA) ⇌ FADH2 + Trans-Hexadec-2-enoyl-CoA | cytosol | 1.3.99.3 | WP_084136508.1 | -
3-hydroxyacyl-CoA dehydratase (3-hydroxyhexadecanoyl-CoA) | (S)-3-Hydroxyhexadecanoyl-CoA ⇌ H2O + Trans-Hexadec-2-enoyl-CoA | cytosol | 4.2.1.74 | WP_084136329.1 | -
Acetyl-CoA C-acetyltransferase | 2 Acetyl-CoA ⇌ Acetoacetyl-CoA + CoA | cytosol | 2.3.1.9 | WP_035058306.1 | -
3-hydroxyacyl-CoA dehydrogenase (acetoacetyl-CoA) | Acetoacetyl-CoA + H+ + NADH ⇌ (S)-3-Hydroxybutanoyl-CoA + NAD+ | cytosol | 1.1.1.35 | WP_084136329.1 | -
3-hydroxyacyl-CoA dehydrogenase (acetoacetyl-CoA) | (S)-3-Hydroxybutanoyl-CoA + NAD+ → Acetoacetyl-CoA + H+ + NADH | cytosol | 1.1.1.35 | WP_035061286.1 or WP_084136329.1 | -
3-ketoacyl-CoA thiolase | Acetoacetyl-CoA + CoA → 2 Acetyl-CoA | cytosol | 2.3.1.9 | WP_035058306.1 | -
Acetyl-CoA C-acyltransferase (butanoyl-CoA) (r) | Acetyl-CoA + Butanoyl-CoA ⇌ 3-Oxohexanoyl-CoA + CoA | cytosol | 2.3.1.9 | WP_035058306.1 | -
3-hydroxyacyl-CoA dehydrogenase (3-oxohexanoyl-CoA) | 3-Oxohexanoyl-CoA + H+ + NADH ⇌ (S)-3-Hydroxyhexanoyl-CoA + NAD+ | cytosol | 1.1.1.35 | WP_084136329.1 | -
3-hydroxyacyl-CoA dehydrogenase (3-oxohexanoyl-CoA) | (S)-3-Hydroxyhexanoyl-CoA + NAD+ → 3-Oxohexanoyl-CoA + H+ + NADH | cytosol | 1.1.1.35 | WP_035061286.1 or WP_084136329.1 | -
Acetyl-CoA C-acyltransferase (hexanoyl-CoA) (r) | Acetyl-CoA + Hexanoyl-CoA (n-C6:0CoA) ⇌ 3-Oxooctanoyl-CoA + CoA | cytosol | 2.3.1.9 | WP_035058306.1 | -
3-hydroxyacyl-CoA dehydrogenase (3-oxooctanoyl-CoA) | 3-Oxooctanoyl-CoA + H+ + NADH ⇌ (S)-3-Hydroxyoctanoyl-CoA + NAD+ | cytosol | 1.1.1.35 | WP_084136329.1 | -
3-hydroxyacyl-CoA dehydrogenase (3-oxooctanoyl-CoA) | (S)-3-Hydroxyoctanoyl-CoA + NAD+ → 3-Oxooctanoyl-CoA + H+ + NADH | cytosol | 1.1.1.35 | WP_035061286.1 or WP_084136329.1 | -
Acetyl-CoA C-acyltransferase (octanoyl-CoA) (r) | Acetyl-CoA + Octanoyl-CoA (n-C8:0CoA) ⇌ 3-Oxodecanoyl-CoA + CoA | cytosol | 2.3.1.9 | WP_035058306.1 | -
3-hydroxyacyl-CoA dehydrogenase (3-oxodecanoyl-CoA) | 3-Oxodecanoyl-CoA + H+ + NADH ⇌ (S)-3-Hydroxydecanoyl-CoA + NAD+ | cytosol | 1.1.1.35 | WP_084136329.1 | -
3-hydroxyacyl-CoA dehydratase (3-hydroxydecanoyl-CoA) | (S)-3-Hydroxydecanoyl-CoA ⇌ Trans-Dec-2-enoyl-CoA + H2O | cytosol | 4.2.1.74 | WP_084136329.1 | -
Acyl-CoA dehydrogenase (decanoyl-CoA) | Decanoyl-CoA (n-C10:0CoA) + FAD ⇌ Trans-Dec-2-enoyl-CoA + FADH2 | cytosol | 1.3.99.3 | WP_084136508.1 | -
3-hydroxyacyl-CoA dehydrogenase (3-oxodecanoyl-CoA) | (S)-3-Hydroxydecanoyl-CoA + NAD+ → 3-Oxodecanoyl-CoA + H+ + NADH | cytosol | 1.1.1.35 | WP_035061286.1 or WP_084136329.1 | -
Acetyl-CoA C-acyltransferase (dodecanoyl-CoA) (r) | Acetyl-CoA + Dodecanoyl-CoA (n-C12:0CoA) ⇌ 3-Oxotetradecanoyl-CoA + CoA | cytosol | 2.3.1.9 | WP_035058306.1 | -
3-hydroxyacyl-CoA dehydrogenase (3-oxotetradecanoyl-CoA) | 3-Oxotetradecanoyl-CoA + H+ + NADH ⇌ (S)-3-Hydroxytetradecanoyl-CoA + NAD+ | cytosol | 1.1.1.35 | WP_084136329.1 | -
3-hydroxyacyl-CoA dehydrogenase (3-oxotetradecanoyl-CoA) | (S)-3-Hydroxytetradecanoyl-CoA + NAD+ → 3-Oxotetradecanoyl-CoA + H+ + NADH | cytosol | 1.1.1.35 | WP_035061286.1 or WP_084136329.1 | -
Acetyl-CoA C-acyltransferase (tetradecanoyl-CoA) (r) | Acetyl-CoA + Tetradecanoyl-CoA (n-C14:0CoA) ⇌ 3-Oxohexadecanoyl-CoA + CoA | cytosol | 2.3.1.9 | WP_035058306.1 | -
3-hydroxyacyl-CoA dehydrogenase (3-oxohexadecanoyl-CoA) | 3-Oxohexadecanoyl-CoA + H+ + NADH ⇌ (S)-3-Hydroxyhexadecanoyl-CoA + NAD+ | cytosol | 1.1.1.35 | WP_084136329.1 | -
3-hydroxyacyl-CoA dehydrogenase (3-oxohexadecanoyl-CoA) | (S)-3-Hydroxyhexadecanoyl-CoA + NAD+ → 3-Oxohexadecanoyl-CoA + H+ + NADH | cytosol | 1.1.1.35 | WP_035061286.1 or WP_084136329.1 | -
Acetyl-CoA acyltransferase (hexadecanoyl-CoA), (r) | 3-Oxooctadecanoyl-CoA + CoA ⇌ Acetyl-CoA + Palmitoyl-CoA (n-C16:0CoA) | cytosol | - | WP_035058306.1 | -
Acetyl-CoA carboxylase | Acetyl-CoA + ATP + Bicarbonate → ADP + H+ + Malonyl-CoA + Phosphate | cytosol | 6.4.1.2 | - | -
Malonyl-CoA-ACP transacylase | Acyl carrier protein + Malonyl-CoA ⇌ CoA + Malonyl-[acyl-carrier protein] | cytosol | 2.3.1.86 | WP_084136322.1 | -
Beta-ketoacyl-ACP synthase | Acetyl-ACP + H+ + Malonyl-[acyl-carrier protein] → Acyl carrier protein + Acetoacetyl-ACP + CO2 | cytosol | 2.3.1.86 | WP_035056824.1 or WP_035058511.1 | -
Acetyl-CoA ACP transacylase | Acyl carrier protein + Acetyl-CoA ⇌ Acetyl-ACP + CoA | cytosol | 2.3.1.86 | WP_035056824.1 or WP_035058511.1 or WP_035058879.1 or (WP_035056825.1 and WP_035058879.1) | -
Beta-ketoacyl-ACP synthase (2) | Acetyl-CoA + H+ + Malonyl-[acyl-carrier protein] → Acetoacetyl-ACP + CO2 + CoA | cytosol | 2.3.1.180 | WP_035056824.1 or WP_035058511.1 or WP_035058879.1 | -
3-hydroxy-myristoyl-ACP synthesis | Dodecanoyl-ACP (n-C12:0ACP) + 2 H+ + Malonyl-[acyl-carrier protein] + NADPH → (R)-3-Hydroxytetradecanoyl-[acyl-carrier protein] + Acyl carrier protein + CO2 + NADP+ | cytosol | - | WP_035056824.1 and WP_084137300.1 | -
Malonyl-ACP decarboxylase | H+ + Malonyl-[acyl-carrier protein] → Acetyl-ACP + CO2 | cytosol | 4.1.1.87 | WP_035056824.1 or WP_035058511.1 | -
Acetyl-CoA C-acyltransferase (decanoyl-CoA) (r) | 3-Oxododecanoyl-CoA + CoA → Acetyl-CoA + Decanoyl-CoA (n-C10:0CoA) | cytosol | 2.3.1.9 | WP_035058306.1 | -
3-hydroxyacyl-CoA dehydrogenase (3-oxododecanoyl-CoA) | 3-Oxododecanoyl-CoA + H+ + NADH ⇌ (S)-3-Hydroxydodecanoyl-CoA + NAD+ | cytosol | 1.1.1.35 | WP_084136329.1 | -
3-hydroxyacyl-CoA dehydrogenase (3-oxododecanoyl-CoA) | (S)-3-Hydroxydodecanoyl-CoA + NAD+ → 3-Oxododecanoyl-CoA + H+ + NADH | cytosol | 1.1.1.35 | WP_035061286.1 or WP_084136329.1 | -
3-hydroxyacyl-CoA dehydrogenase (3-oxooctadecanoyl-CoA), peroxisomal | 3-Oxooctadecanoyl-CoA + H+ + NADH ⇌ (S)-3-Hydroxyoctadecanoyl-CoA + NAD+ | cytosol | 1.1.1.35 | WP_084136329.1 | -
3-hydroxyacyl-CoA dehydrogenase (3-oxooctadecanoyl-CoA) | (S)-3-Hydroxyoctadecanoyl-CoA + NAD+ → 3-Oxooctadecanoyl-CoA + H+ + NADH | cytosol | 1.1.1.35 | WP_035061286.1 or WP_084136329.1 | -

Genes: WP_035058306.1, WP_084136508.1, WP_035056824.1, WP_035058511.1, WP_035058879.1, WP_035056825.1, WP_035061286.1, WP_084136329.1, WP_084137300.1, WP_084136322.1

Subsystem: Membrane Lipid Metabolism